Nitrate reduction (assimilation) in Naganishia liquefaciens

Class: Nitrogen metabolism. Proteins placed by automatic annotation (unreviewed entries).

Member: nitrite reductase [NAD(P)H] (EC 1.7.1.4); nitrite reductase (NADH) (EC 1.7.1.15). Genes: NliqN6_1052 (A0A8H3TP54)
  NH4(+) + 3 NAD(+) + 2 H2O = nitrite + 3 NADH + 5 H(+) [RHEA:24628]
  NH4(+) + 3 NADP(+) + 2 H2O = nitrite + 3 NADPH + 5 H(+) [RHEA:24632]
